Organism: Zea mays
Source: MapMan bin assignment (PLAZA 5.0)

Genes assigned to this bin (12):
- Zm00001eb213360
- LOC100283000 (syntaxin 132)
- LOC103654811 (syntaxin-124)
- LOC103629800 (syntaxin-124)
- SYP123
- LOC100384255 (Syntaxin-132)
- LOC103638675 (syntaxin-124)
- Zm00001eb213350
- LOC103625904 (syntaxin-related protein KNOLLE)
- LOC103633246 (putative syntaxin-131)
- LOC100283626 (syntaxin-related protein KNOLLE)
- LOC100285646 (syntaxin 132)

MapMan bin: Vesicle trafficking > post-Golgi trafficking > target membrane fusion > membrane fusion complexes > Qa-type SNARE components > SYP1-group component
Identifier: 22.3.5.1.1.1
Parent bin: Vesicle trafficking > post-Golgi trafficking > target membrane fusion > membrane fusion complexes > Qa-type SNARE components
